# Folate transport and metabolism - Methylococcus geothermalis
KEGG pathway metu04981
Organism: Methylococcus geothermalis (Prokaryotes > Bacteria > other Gammaproteobacteria > Methylococcus)
Derived from the reference map by orthology, which does not show that the pathway is active here.
Only part of this genome's gene assignments is listed here.
Class: Organismal Systems > Digestive system

Genes
- GNH96_04180: dihydrofolate reductase [K00287; EC 1.5.1.3]
- metH (GNH96_07615): methionine synthase [K00548; EC 2.1.1.13]
- GNH96_04185: thymidylate synthase [K00560; EC 2.1.1.45]
- GNH96_07375: glycine hydroxymethyltransferase [K00600; EC 2.1.2.1]
- GNH96_00470: 5-formyltetrahydrofolate cyclo-ligase [K01934; EC 6.3.3.2]
